L-threonine biosynthesis in Pueribacillus theae

Class: Amino-acid biosynthesis. Proteins placed by automatic annotation (unreviewed entries).

Sub-pathway: L-threonine from L-aspartate
Step 1 of 5: aspartate kinase (EC 2.7.2.4). Genes: DCC39_11045 (A0A2U1JZY1), DCC39_01295 (A0A2U1K7R0)
  L-aspartate + ATP = 4-phospho-L-aspartate + ADP [RHEA:23776]
Step 2 of 5: aspartate-semialdehyde dehydrogenase (EC 1.2.1.11). Genes: asd (DCC39_01290, A0A2U1K7R2)
  L-aspartate 4-semialdehyde + phosphate + NADP(+) = 4-phospho-L-aspartate + NADPH + H(+) [RHEA:24284]
Step 3 of 5: homoserine dehydrogenase (EC 1.1.1.3). Genes: DCC39_07890 (A0A2U1K409)
  L-homoserine + NADP(+) = L-aspartate 4-semialdehyde + NADPH + H(+) [RHEA:15761]
Step 4 of 5: homoserine kinase (EC 2.7.1.39). Genes: thrB (DCC39_07880, A0A2U1K4T3)
  L-homoserine + ATP = O-phospho-L-homoserine + ADP + H(+) [RHEA:13985]
Step 5 of 5: threonine synthase (EC 4.2.3.1). Genes: DCC39_07885 (A0A2U1K479)
  O-phospho-L-homoserine + H2O = L-threonine + phosphate [RHEA:10840]
